Glutathione metabolism in Paenactinomyces guangxiensis

Class: Sulfur metabolism. Proteins placed by automatic annotation (unreviewed entries).

Member: glutathione gamma-glutamate hydrolase (EC 3.4.19.13); gamma-glutamyltransferase (EC 2.3.2.2). Genes: ggt (H1191_10125, A0A7W1WRI9)
  an S-substituted glutathione + H2O = an S-substituted L-cysteinylglycine + L-glutamate [RHEA:59468]
  glutathione + H2O = L-cysteinylglycine + L-glutamate [RHEA:28807]
  an N-terminal (5-L-glutamyl)-[peptide] + an alpha-amino acid = 5-L-glutamyl amino acid + an N-terminal L-alpha-aminoacyl-[peptide] [RHEA:23904]
